Organism: Raineyella fluvialis CBA3103, genome GCF_009646095.1 (Actinomycetota); 1 of 7 orthologous groups of one pathway present.

- NqrF, Na+-transporting NADH:ubiquinone oxidoreductase, subunit NqrF (COG2871; EC 7.2.1.1): Rai3103_RS07175 (WP_153572017.1, 353 aa)
  a ubiquinone + n Na(+)(in) + NADH + H(+) = a ubiquinol + n Na(+)(out) + NAD(+)
Not found in this genome: NqrA (COG1726), NqrB (COG1805), NqrC (COG2869), NqrD (COG1347), NqrE (COG2209), NqrM (COG2991)

Pathway or system: Na+-translocating NADH dehydrogenase.
